Organism: Fusarium duplospermum. Proteins placed by automatic annotation (unreviewed entries).

Member: succinate-semialdehyde dehydrogenase (NAD(+)) (EC 1.2.1.24); succinate-semialdehyde dehydrogenase [NAD(P)(+)] (EC 1.2.1.16); succinate-semialdehyde dehydrogenase (NADP(+)) (EC 1.2.1.79). Genes: CEP54_014347 (A0A428NWR2), CEP54_005244 (A0A428QDS4), CEP54_004911 (A0A428QFV4)
  succinate semialdehyde + NAD(+) + H2O = succinate + NADH + 2 H(+) [RHEA:13217]
  succinate semialdehyde + NADP(+) + H2O = succinate + NADPH + 2 H(+) [RHEA:13213]

Pathway: 4-aminobutanoate degradation (amino-acid degradation) in Fusarium duplospermum.
